Glycine biosynthesis in Corynebacterium marinum DSM 44953

Class: Amino-acid biosynthesis. Proteins placed by automatic annotation (unreviewed entries).

Sub-pathway: glycine from L-serine
Step 1 of 1: glycine hydroxymethyltransferase (EC 2.1.2.1). Genes: glyA (B840_03900, A0A0B6TQ87)
  (6R)-5,10-methylene-5,6,7,8-tetrahydrofolate + glycine + H2O = (6S)-5,6,7,8-tetrahydrofolate + L-serine [RHEA:15481]
